Fatty acid biosynthesis in Spizellomyces punctatus DAOM BR117

Class: Lipid metabolism. Proteins placed by automatic annotation (unreviewed entries).

Member: very-long-chain (3R)-3-hydroxyacyl-CoA dehydratase (EC 4.2.1.134). Genes: SPPG_02206 (A0A0L0HQ31)
  a very-long-chain (3R)-3-hydroxyacyl-CoA = a very-long-chain (2E)-enoyl-CoA + H2O [RHEA:45812]
Member: very-long-chain 3-oxoacyl-CoA reductase (EC 1.1.1.330). Genes: SPPG_02827 (A0A0L0HMN0)
  a very-long-chain (3R)-3-hydroxyacyl-CoA + NADP(+) = a very-long-chain 3-oxoacyl-CoA + NADPH + H(+) [RHEA:48680]
